Folate biosynthesis in Glutamicibacter sp.
Subsystem of Glutamicibacter_sp__S1_bc1__testmultiplegenomes_RAST_fbamodel_SEED_model (TheMEMOLab/SalmonMicrobialGenomeAtlas_SMGA), a genome-scale metabolic model of Glutamicibacter sp.. It holds 11 reactions and 11 genes.
The model file names no subsystems; reactions are grouped by the subsystem or pathway that their identifiers have in BiGG, VMH, KEGG or MetaCyc, so a group may be only a fragment of its pathway.

1. ATP 2 amino 4 hydroxy 6 hydroxymethyl 7 8 dihydropteridine 6 pyrophosphotransferase (rxn02503_c0), EC 2.7.6.3
   ATP + 6-hydroxymethyl dihydropterin -> AMP + H+ + 2-Amino-4-hydroxy-6-hydroxymethyl-7-8-dihydropteridinediphosphate  (cytosol_0)
   Genes: Glutamicibacter_sp._S1_bc1__testmultiplegenomes.RAST.CDS.2067

2. 2 amino 4 hydroxy 6 hydroxymethyl 7 8 dihydropteridine diphosphate 4 aminobenzoate 2 amino 4 hydroxydihydropteridine 6 methenyltransferase (rxn02201_c0), EC 2.5.1.15
   ABEE + 2-Amino-4-hydroxy-6-hydroxymethyl-7-8-dihydropteridinediphosphate -> PPi + H+ + Dihydropteroate  (cytosol_0)
   Genes: Glutamicibacter_sp._S1_bc1__testmultiplegenomes.RAST.CDS.2066 or Glutamicibacter_sp._S1_bc1__testmultiplegenomes.RAST.CDS.2067

3. 2 amino 4 hydroxy 6 hydroxymethyl 7 8 dihydropteridine 4 aminobenzoate 2 amino 4 hydroxydihydropteridine 6 methenyltransferase (rxn02200_c0), EC 2.5.1.15
   ABEE + 6-hydroxymethyl dihydropterin <-> H2O + Dihydropteroate  (cytosol_0)
   Genes: Glutamicibacter_sp._S1_bc1__testmultiplegenomes.RAST.CDS.2066 or Glutamicibacter_sp._S1_bc1__testmultiplegenomes.RAST.CDS.2067

4. 7,8-dihydropteroate:L-glutamate ligase (ADP-forming) (rxn01603_c0), EC 6.3.2.12, 6.3.2.17
   ATP + L-Glutamate + Dihydropteroate -> ADP + Phosphate + H+ + Dihydrofolate  (cytosol_0)
   Genes: Glutamicibacter_sp._S1_bc1__testmultiplegenomes.RAST.CDS.279 and Glutamicibacter_sp._S1_bc1__testmultiplegenomes.RAST.CDS.279

5. chorismate:L-glutamine aminotransferase (rxn01257_c0), EC 2.6.1.85
   L-Glutamine + Chorismate <-> L-Glutamate + ADC  (cytosol_0)
   Genes: Glutamicibacter_sp._S1_bc1__testmultiplegenomes.RAST.CDS.2012 or Glutamicibacter_sp._S1_bc1__testmultiplegenomes.RAST.CDS.971

6. 4-amino-4-deoxychorismate pyruvate-lyase (rxn03841_c0), EC 4.1.3.38
   ADC -> Pyruvate + H+ + ABEE  (cytosol_0)
   Genes: Glutamicibacter_sp._S1_bc1__testmultiplegenomes.RAST.CDS.973

7. GTP 8 9 hydrolase (rxn00302_c0), EC 3.5.4.16
   H2O + GTP -> Formamidopyrimidine nucleoside triphosphate  (cytosol_0)
   Genes: Glutamicibacter_sp._S1_bc1__testmultiplegenomes.RAST.CDS.2065

8. formamidopyrimidine nucleoside triphosphate amidohydrolase (rxn03419_c0), EC 3.5.4.16
   H2O + Formamidopyrimidine nucleoside triphosphate <-> Formate + H+ + 2,5-Diaminopyrimidine nucleoside triphosphate  (cytosol_0)
   Genes: Glutamicibacter_sp._S1_bc1__testmultiplegenomes.RAST.CDS.2065

9. 2 5 Diaminopyrimidine nucleoside triphosphate mutase (rxn03421_c0), EC 3.5.4.16
   2,5-Diaminopyrimidine nucleoside triphosphate <-> 2,5-Diamino-6-(5'-triphosphoryl-3',4'-trihydroxy-2'-oxopentyl)- amino-4-oxopyrimidine  (cytosol_0)
   Genes: Glutamicibacter_sp._S1_bc1__testmultiplegenomes.RAST.CDS.2065

10. 2 Amino 4 hydroxy 6 erythro 1 2 3 trihydroxypropyl dihydropteridine triphosphate hydrolase (rxn03174_c0), EC 3.5.4.16
   2,5-Diamino-6-(5'-triphosphoryl-3',4'-trihydroxy-2'-oxopentyl)- amino-4-oxopyrimidine -> H2O + 7,8-Dihydroneopterin 3'-triphosphate  (cytosol_0)
   Genes: Glutamicibacter_sp._S1_bc1__testmultiplegenomes.RAST.CDS.3704 or Glutamicibacter_sp._S1_bc1__testmultiplegenomes.RAST.CDS.2065

11. 2 Amino 4 hydroxy 6 erythro 1 2 3 trihydroxypropyl dihydropteridine triphosphate phosphohydrolase alkaline optimum (rxn03167_c0), EC 3.1.3.1
   3 H2O + 7,8-Dihydroneopterin 3'-triphosphate -> 3 Phosphate + 3 H+ + Dihydroneopterin  (cytosol_0)
   Genes: (Glutamicibacter_sp._S1_bc1__testmultiplegenomes.RAST.CDS.1409 or Glutamicibacter_sp._S1_bc1__testmultiplegenomes.RAST.CDS.231) or Glutamicibacter_sp._S1_bc1__testmultiplegenomes.RAST.CDS.2309